Pallor
Mus musculus, Rat Genome Database disease ontology annotations

A clinical manifestation consisting of an unnatural paleness of the skin.

Identifier: DOID:9005736
Synonyms: Pallors
Parent terms: is a Skin Manifestations
Evidence codes: ISO sequence orthology

Genes annotated directly (7):
- Dock8 (dedicator of cytokinesis 8): ISO from ClinVar PMID:25741868
- Ep300 (E1A binding protein p300): ISO from ClinVar PMID:25741868
- F8 (coagulation factor VIII): ISO from ClinVar
- Fgf10 (fibroblast growth factor 10): ISO from ClinVar PMID:25741868
- Gabrg2 (gamma-aminobutyric acid type A receptor, subunit gamma 2): ISO from ClinVar PMID:25741868
- Rps19 (ribosomal protein S19): ISO from ClinVar PMID:10753603
- Smarca2 (SWI/SNF related BAF chromatin remodeling complex subunit ATPase 2): ISO from ClinVar PMID:22366787
